Pathway: Bacterial secretion system - Microbulbifer bruguierae
KEGG pathway mbrg03070
Organism: Microbulbifer bruguierae (Prokaryotes > Bacteria > other Gammaproteobacteria > Microbulbifer)
Derived from the reference map by orthology, which does not show that the pathway is active here.
Class: Environmental Information Processing > Membrane transport

## Genes
* PVT68_14630: TolC family outer membrane protein [K12340]
* gspD (PVT68_02365): type II secretion system secretin GspD [K02453]
* PVT68_02370: type II secretion system protein N [K02452]
* gspF (PVT68_02355): type II secretion system inner membrane protein GspF [K02455]
* gspG (PVT68_02350): type II secretion system major pseudopilin GspG [K02456]
* PVT68_02345: prepilin-type N-terminal cleavage/methylation domain-containing protein [K02457]
* gspI (PVT68_02340): type II secretion system minor pseudopilin GspI [K02458]
* gspJ (PVT68_02335): type II secretion system minor pseudopilin GspJ [K02459]
* gspK (PVT68_02330): type II secretion system minor pseudopilin GspK [K02460]
* gspL (PVT68_02325): type II secretion system protein GspL [K02461]
* PVT68_02320: type II secretion system protein M [K02462]
* PVT68_14535: GspE/PulE family protein [K02454; EC 7.4.2.8]
* gspE (PVT68_02360): type II secretion system ATPase GspE [K02454; EC 7.4.2.8]
* secD (PVT68_17950): protein translocase subunit SecD [K03072]
* secF (PVT68_17955): protein translocase subunit SecF [K03074]
* secE (PVT68_08315): preprotein translocase subunit SecE [K03073]
* secG (PVT68_16040): preprotein translocase subunit SecG [K03075]
* secY (PVT68_08140): preprotein translocase subunit SecY [K03076]
* yajC (PVT68_01725): preprotein translocase subunit YajC [K03210]
* yidC (PVT68_11365): membrane protein insertase YidC [K03217]
* secA (PVT68_06445): preprotein translocase subunit SecA [K03070; EC 7.4.2.8]
* ftsY (PVT68_11985): signal recognition particle-docking protein FtsY [K03110]
* secB (PVT68_12785): protein-export chaperone SecB [K03071]
* ffh (PVT68_17785): signal recognition particle protein [K03106; EC 3.6.5.4]
* tatA (PVT68_12165): twin-arginine translocase TatA/TatE family subunit [K03116]
* tatB (PVT68_12170): Sec-independent protein translocase protein TatB [K03117]
* tatC (PVT68_12175): twin-arginine translocase subunit TatC [K03118]
